One subsystem of AGORA2 Lactobacillus casei ERR2221304, a genome-scale metabolic model of Lactobacillus casei ERR2221304, version 2.01: 9 reactions and 7 genes.
Reactions are grouped by the subsystem they have in other AGORA2 strains.

1. 4-amino-2-methyl-5-phosphomethylpyrimidine synthetase
   5-amino-1-(5-phospho-D-ribosyl)imidazole + H2O + NAD+ → 4-Amino-2-methyl-5-phosphomethylpyrimidine + 2 Formate + 3 H+ + NADH  (cytoplasm)

2. phosphomethylpyrimidine kinase, EC 2.7.4.7
   4-Amino-2-methyl-5-phosphomethylpyrimidine + ATP → 2-Methyl-4-amino-5-hydroxymethylpyrimidine diphosphate + ADP  (cytoplasm)
   Genes: ERR2221304.contigs.RAST.CDS.114 or ERR2221304.contigs.RAST.CDS.893

3. thiamine-phosphate diphosphorylase, EC 2.5.1.3
   2-Methyl-4-amino-5-hydroxymethylpyrimidine diphosphate + 4-Methyl-5-(2-phosphoethyl)-thiazole + H+ → Diphosphate + Thiamin monophosphate  (cytoplasm)
   Genes: ERR2221304.contigs.RAST.CDS.113

4. Thiamin Phosphatase, EC 3.1.3.1, 3.1.3.100, 3.1.3.2
   H2O + Thiamin monophosphate → phosphate + Thiamin  (cytoplasm)

5. Thiamin Pyrophosphokinase (Ec 2.7.6.2)
   ATP + Thiamin → AMP + H+ + Thiamine diphosphate  (cytoplasm)
   Genes: ERR2221304.contigs.RAST.CDS.2699

6. thiaminase, EC 3.5.99.2
   H2O + Thiamin → 4-Amino-5-hydroxymethyl-2-methylpyrimidine + 4-Methyl-5-(2-hydroxyethyl)-thiazole + H+  (cytoplasm)
   Genes: ERR2221304.contigs.RAST.CDS.110

7. hydroxymethylpyrimidine kinase (ATP), EC 2.7.1.49
   4-Amino-5-hydroxymethyl-2-methylpyrimidine + ATP → 4-Amino-2-methyl-5-phosphomethylpyrimidine + ADP + H+  (cytoplasm)
   Genes: ERR2221304.contigs.RAST.CDS.893 or ERR2221304.contigs.RAST.CDS.114

8. hydroxyethylthiazole kinase, EC 2.7.1.50
   4-Methyl-5-(2-hydroxyethyl)-thiazole + ATP → 4-Methyl-5-(2-phosphoethyl)-thiazole + ADP + H+  (cytoplasm)
   Genes: ERR2221304.contigs.RAST.CDS.112

9. thiazole phosphate synthesis
   ATP + L-cysteine + 1-deoxy-D-xylulose 5-phosphate + L-tyrosine → 4-Hydroxy-benzyl alcohol + 4-Methyl-5-(2-phosphoethyl)-thiazole + L-alanine + AMP + CO2 + H2O + H+ + Diphosphate  (cytoplasm)
   Genes: ERR2221304.contigs.RAST.CDS.2442 and unknown genes

Subsystem: Thiamine metabolism